Carbon fixation in photosynthetic organisms - Methyloceanibacter caenitepidi
KEGG pathway mcg00710
Organism: Methyloceanibacter caenitepidi (Prokaryotes > Bacteria > Alphaproteobacteria > Methyloceanibacter)
Derived from the reference map by orthology, which does not show that the pathway is active here.
Only part of this genome's gene assignments is listed here.
Class: Metabolism > Energy metabolism

[CAM (Crassulacean acid metabolism), dark (module M00168, complete in this genome)]
Step 1: Phosphoenolpyruvate + CO2 => Oxaloacetate. Orthophosphate + Oxaloacetate <=> H2O + Phosphoenolpyruvate + CO2 (R00345, EC 4.1.1.31). Catalysed by phosphoenolpyruvate carboxylase: GL4_3372.
Step 2: Oxaloacetate => (S)-Malate. (S)-Malate + NAD+ <=> Oxaloacetate + NADH + H+ (R00342, EC 1.1.1.37). Catalysed by malate dehydrogenase: GL4_0105.

[Reductive pentose phosphate cycle (Calvin cycle) (module M00165, partly present)]
Step 1: CO2 + D-Ribulose 1,5-bisphosphate => 3-Phospho-D-glycerate. Reaction R00024.
Step 2: 3-Phospho-D-glycerate => 3-Phospho-D-glyceroyl phosphate. ATP + 3-Phospho-D-glycerate <=> ADP + 3-Phospho-D-glyceroyl phosphate (R01512, EC 2.7.2.3). Catalysed by phosphoglycerate kinase: GL4_1649.
Step 3: 3-Phospho-D-glyceroyl phosphate => D-Glyceraldehyde 3-phosphate. D-Glyceraldehyde 3-phosphate + Orthophosphate + NAD+ <=> 3-Phospho-D-glyceroyl phosphate + NADH + H+ (R01061, EC 1.2.1.12). Catalysed by glyceraldehyde 3-phosphate dehydrogenase (phosphorylating): GL4_1648.
Step 4: D-Glyceraldehyde 3-phosphate <=> Glycerone phosphate (R01015, EC 5.3.1.1). Catalysed by triosephosphate isomerase (TIM): GL4_2116.
Step 5: D-Glyceraldehyde 3-phosphate + Glycerone phosphate => D-Fructose 1,6-bisphosphate. D-Fructose 1,6-bisphosphate <=> Glycerone phosphate + D-Glyceraldehyde 3-phosphate (R01068, EC 4.1.2.13). Catalysed by fructose-bisphosphate aldolase, class I: GL4_2760.
Step 6: D-Fructose 1,6-bisphosphate => D-Fructose 6-phosphate. D-Fructose 1,6-bisphosphate + H2O <=> D-Fructose 6-phosphate + Orthophosphate (R00762, EC 3.1.3.11). Catalysed by fructose-1,6-bisphosphatase II: GL4_1645; fructose-1,6-bisphosphatase II / sedoheptulose-1,7-bisphosphatase: GL4_2015.
Step 7: D-Fructose 6-phosphate + D-Glyceraldehyde 3-phosphate <=> D-Erythrose 4-phosphate + D-Xylulose 5-phosphate (R01067, EC 2.2.1.1). Catalysed by transketolase: GL4_1341.
Step 8: D-Erythrose 4-phosphate + Glycerone phosphate => Sedoheptulose 1,7-bisphosphate. Sedoheptulose 1,7-bisphosphate <=> Glycerone phosphate + D-Erythrose 4-phosphate (R01829, EC 4.1.2.13). Catalysed by fructose-bisphosphate aldolase, class I: GL4_2760.
Step 9: From the product of step 7: D-Erythrose 4-phosphate + D-Fructose 6-phosphate => Sedoheptulose 7-phosphate + D-Glyceraldehyde 3-phosphate. Sedoheptulose 7-phosphate + D-Glyceraldehyde 3-phosphate <=> D-Erythrose 4-phosphate + D-Fructose 6-phosphate (R08575, EC 2.2.1.2). Catalysed by transaldolase: GL4_1337.
Step 10: From the product of step 8: Sedoheptulose 1,7-bisphosphate => Sedoheptulose 7-phosphate. Sedoheptulose 1,7-bisphosphate + H2O <=> Sedoheptulose 7-phosphate + Orthophosphate (R01845, EC 3.1.3.11, 3.1.3.37). Catalysed by fructose-1,6-bisphosphatase II / sedoheptulose-1,7-bisphosphatase: GL4_2015.
Step 11: Sedoheptulose 7-phosphate + D-Glyceraldehyde 3-phosphate <=> D-Ribose 5-phosphate + D-Xylulose 5-phosphate (R01641, EC 2.2.1.1). Catalysed by transketolase: GL4_1341.
Step 12: D-Ribose 5-phosphate <=> D-Ribulose 5-phosphate (R01056, EC 5.3.1.6). Catalysed by ribose 5-phosphate isomerase A: GL4_2479.
Step 13: From the product of step 11: D-Xylulose 5-phosphate => D-Ribulose 5-phosphate. D-Ribulose 5-phosphate <=> D-Xylulose 5-phosphate (R01529, EC 5.1.3.1). Catalysed by ribulose-phosphate 3-epimerase: GL4_1331.
Step 14: D-Ribulose 5-phosphate => D-Ribulose 1,5-bisphosphate. ATP + D-Ribulose 5-phosphate <=> ADP + D-Ribulose 1,5-bisphosphate (R01523, EC 2.7.1.19). Catalysed by phosphoribulokinase: GL4_1646.

[Further reactions]
Pyruvate => Phosphoenolpyruvate. ATP + Pyruvate + Orthophosphate <=> AMP + Phosphoenolpyruvate + Diphosphate (R00206, EC 2.7.9.1). Catalysed by pyruvate, orthophosphate dikinase: GL4_1047.

[Modules complete in this genome]
CAM (Crassulacean acid metabolism), dark (M00168)
